Organism: Zea mays Ki11
Source: MaizeGDB_E2P2_Ki11 E2P2 pathway table (computationally predicted pathway/genome database)

Steps:
1. L-serine + acetyl-CoA => O-acetyl-L-serine + coenzyme A (EC 2.3.1.30)
   enzyme: serine O-acetyltransferase, encoded by Zm00030ab003120, Zm00030ab008470, Zm00030ab294090, Zm00030ab364120
2. O-acetyl-L-serine + hydrogen selenide => L-selenocysteine + acetate + H+ (EC 2.5.1.47)
   enzyme: cysteine synthase, encoded by Zm00030ab009160, Zm00030ab032580, Zm00030ab041270, Zm00030ab082800, Zm00030ab088230, Zm00030ab088250, Zm00030ab127250, Zm00030ab149670, Zm00030ab336080, Zm00030ab379610, Zm00030ab379700, Zm00030ab379710, Zm00030ab379720, Zm00030ab379760, Zm00030ab379790
3. L-selenocysteine + O-phospho-L-homoserine => phosphate + L-selenocystathionine (EC 2.5.1)
   no enzyme is linked to this step in the database
4. L-selenocystathionine + H2O => seleno-L-homocysteine + pyruvate + ammonium (EC 4.4.1.13)
   no enzyme is linked to this step in the database
5. seleno-L-homocysteine + 5-methyltetrahydropteroyl tri-L-glutamate => L-selenomethionine + tetrahydropteroyl tri-L-glutamate (EC 2.1.1.14)
   enzyme: 5-methyltetrahydropteroyltriglutamate--homocysteine S-methyltransferase, encoded by Zm00030ab032500, Zm00030ab053020, Zm00030ab219400

Genes (22): Zm00030ab003120, Zm00030ab008470, Zm00030ab294090, Zm00030ab364120, Zm00030ab009160, Zm00030ab032580, Zm00030ab041270, Zm00030ab082800, Zm00030ab088230, Zm00030ab088250, Zm00030ab127250, Zm00030ab149670, Zm00030ab336080, Zm00030ab379610, Zm00030ab379700, Zm00030ab379710, Zm00030ab379720, Zm00030ab379760, Zm00030ab379790, Zm00030ab032500, Zm00030ab053020, Zm00030ab219400

Pathway name: seleno-amino acid biosynthesis (plants)

Identifier: PWY-6936
Synonyms: Se-amino acid biosynthesis; L-selenocysteine and L-selenomethionine biosynthesis
Pathway class: Other Amino Acid Biosynthesis
Evidence in the reference record: computational

Summary (from the reference record of this pathway):
General Background Selenium is an essential micronutrient for animals and humans but has not yet been proven to be an essential micronutrient for land plants [PMID 11683552, 16307305]. There is evidence, however, of Chlamydomonas proteins that contains a selenocysteine residue suggesting that algal species might also require Se0 [PMID 17105189, 12110581]. The health requirement of Se0 for humans and animals can be met by crops and forage plants that contain selenocompounds. Helianthus annuus among the oilseed crops was shown to be a good source for this micronutrient [PMID 15012198]. In addition, there is evidence that certain seleno-compounds, including selenomethionine, have anti-carcinogenic properties [PMID 14748935]. Despite its importance as a micronutrient, higher concentrations of Se0 are toxic to humans, other animals, and plants largely because transporters and enzymes involved in sulfur and sulfo-compound metabolism can often erroneously substitute Se0 for sulfur and can misincorporate seleno-amino acids into proteins [PMID 21913064, 12753978, 16661781]. In general, plants take up both selenate and selenite from soil. A series of reduction steps converts selenate to selenide / hydrogen selenide and this is assimilated into the seleno-amino acids selenocysteine and selenomethionine [PMID 19309459]. In Se accumulator plants, these seleno-amino acids may be modified to create organic seleno-compounds for storage. Seasonal weeds like Silene gallica and Avena sterilis ludoviciana along with perennial weeds like Cirsium arvense employ this strategy and accumulate high amounts of Se0 [PMID 19800657]. Se accumulation can help to protect plants against attacks by prairie dogs, insects, and fungi (see refs in [PMID 21628258]). Other plants, like Arabidopsis thaliana col generate seleno-compounds as well, but rather than storing them, they transform them into less toxic volatile compounds such as dimethyl selenide (DMSe) that can then be released from the plants [PMID 10759525]. This process is also called phytovolatilization [PMID 19656903]. While these strategies directly benefit the plants that employ them, they can also be put to use for the phytoremediation of seleniferous soils that contain dangerously high amounts of Se0. Numerous insights into endogenous seleno-compound metabolism in plants have been gained through efforts to engineer plants that show improved selenium phytoremediation abilities [PMID 15005814, 19800657, 19893365, 17445958, 10759525]. About this pathway Selenocysteine formation likely parallels the cysteine biosynthetic pathway in plants, and may use many of the same enzymes.The first step in cysteine biosynthesis involes a serine acetyltransferase (SAT). While there is definite evidence of enzymes capable of producing O-acetyl-L-serine in Arabidopsis and many other plant species, these enzymes have not yet been explicitly linked to selenium metabolism in planta. In fact, when SAT activity is compared across different Astragalus species that accumulate vastly different levels of selenium, no correlation is detected [PMID 15941393]. Selenocysteine formation is likely to be catalyzed by O-acetyl-L-serine (thiol) lyase (OAS-TL) enzymes and selenocysteine production in the presence of O-acteyl-serine has been measured in a number of plants including including Pisum sativum (pea), clover, and several Astralagus species. This activity could be competitively inhibited by sulfur, and conversely, cysteine biosynthesis could be competetively inhibited by selenium, arguing that these reactions are catalyzed by the same enzymes. Direct evidence for OAS-TL-based production of selenocysteine has only been demonstrated in the bacteria Paracoccus denitrificans to date [PMID 14692], but it is likely that plant OAS-TLs catalyze this reaction, too. L-selenocystathionine production probably depends on the activity of the cystathionine synthase enzymes that play a comparable role in sulfate metabolism. Over-expression of an Arabidopsis CGS1 enzyme in Brassica juncea appears to increase flux through this pathway and leads to higher levels of volatile selenium compound production [PMID 14618405]. Evidence for activity of the next enzyme in the pathway, β-(seleno)cystathionine lyase can be detected in plant extracts from several species including selenium non-accumulators, such as spinach (see L-cystathione β-lyase / β L-selenocystathionase ), pea and Se accumulators, such as Astragalus bisulcatus. As seen for many other enzymes in this pathway, it is active with both the sulfur and selenium analogs. The final step toward selenomethionine biosynthesis could be catalyzed by at least three different types of enzymes if the proteins involved in methionine biosynthesis II also participate in selenomethionine (Se-Met) metabolism. For instance, E.coli has both cobalamin-dependent (2.1.1.13) and cobalamin-independent enzymes (2.1.1.14) that can catalyze the formation of Se-Met [PMID 11078203]. No cobalamin-independent candidates have been found in Arabidopsis. On the other hand, it does have three cobalamin-independent methionine synthases (see 2.1.14) which could also potentially accept selenohomocysteine, but their role in seleno-amino acid biosynthesis has not yet been tested [PMID 15024005]. These seleno-amino acids can be misincorporated during protein synthesis. To prevent this, selenium accumulating or hyperaccumulating plants typically transform them into non-coding seleno-amino acids, such as Se-methylselenocysteine or other related compounds. Non-accumulating plants employ a different strategy and further metabolize these seleno-amino acids into the production of volatile compounds that can be released into the atmosphere [PMID 16307305].
